Pathway: Polyketide sugar unit biosynthesis - Thiobacillus denitrificans
KEGG pathway tbd00523
Organism: Thiobacillus denitrificans (Prokaryotes > Bacteria > Betaproteobacteria > Thiobacillus)
The steps and any description are KEGG's general ones. This genome's genes are matched to them by orthology.
Class: Metabolism > Metabolism of terpenoids and polyketides

dTDP-L-Rha biosynthesis, Glc-1P => dTDP-L-Rha (module M00793, complete in this genome):
1. D-Glucose 1-phosphate => dTDP-glucose. dTTP + D-Glucose 1-phosphate <=> Diphosphate + dTDP-glucose (R02328, EC 2.7.7.24). Catalysed by glucose-1-phosphate thymidylyltransferase: Tbd_1779.
2. dTDP-glucose => dTDP-4-oxo-6-deoxy-D-glucose. dTDP-glucose <=> dTDP-4-oxo-6-deoxy-D-glucose + H2O (R06513, EC 4.2.1.46). Catalysed by dTDP-glucose 4,6-dehydratase: Tbd_1780.
3. dTDP-4-oxo-6-deoxy-D-glucose <=> dTDP-4-dehydro-beta-L-rhamnose (R06514, EC 5.1.3.13). Catalysed by dTDP-4-dehydrorhamnose 3,5-epimerase: Tbd_1778.
4. dTDP-4-dehydro-beta-L-rhamnose => dTDP-L-rhamnose. dTDP-L-rhamnose + NADP+ <=> dTDP-4-dehydro-beta-L-rhamnose + NADPH + H+ (R02777, EC 1.1.1.133). Catalysed by dTDP-4-dehydrorhamnose reductase: Tbd_1777.

Modules complete in this genome:
- dTDP-L-Rha biosynthesis, Glc-1P => dTDP-L-Rha (M00793)
